Phosphatidylethanolamine biosynthesis in Cytobacillus oceanisediminis

Class: Phospholipid metabolism. Proteins placed by automatic annotation (unreviewed entries).

Sub-pathway: phosphatidylethanolamine from CDP-diacylglycerol
Step 2 of 2: phosphatidylserine decarboxylase (EC 4.1.1.65). Genes: psd (IQ19_04692, A0A562JAM5)
  a 1,2-diacyl-sn-glycero-3-phospho-L-serine + H(+) = a 1,2-diacyl-sn-glycero-3-phosphoethanolamine + CO2 [RHEA:20828]
